Organism: Pelagicoccus albus. Proteins placed by automatic annotation (unreviewed entries).

Member: UDP-glucose 4-epimerase (EC 5.1.3.2). Genes: galE (H5P27_12915, A0A7X1B7G2), galE (H5P27_15055, A0A7X1E9F7)
  UDP-alpha-D-glucose = UDP-alpha-D-galactose [RHEA:22168]

Pathway: galactose metabolism (carbohydrate metabolism) in Pelagicoccus albus.
